Acetyl-CoA biosynthesis in Hyaloscypha bicolor E

Class: Metabolic intermediate biosynthesis. Proteins placed by automatic annotation (unreviewed entries).

Sub-pathway: acetyl-CoA from acetate
Step 1 of 2: acetate kinase (EC 2.7.2.1). Genes: K444DRAFT_633497 (A0A2J6SYZ9)
  acetate + ATP = acetyl phosphate + ADP [RHEA:11352]
